L-arabinose degradation via L-ribulose in Amycolatopsis keratiniphila

Class: Carbohydrate degradation. Proteins placed by automatic annotation (unreviewed entries).

Sub-pathway: D-xylulose 5-phosphate from L-arabinose (bacterial route)
Step 1 of 3: L-arabinose isomerase (EC 5.3.1.4). Genes: araA (AORI_4313, R4T8N8)
  beta-L-arabinopyranose = L-ribulose [RHEA:14821]
Step 2 of 3: ribulokinase (EC 2.7.1.16). Genes: araB (AORI_4315, R4SWM0)
  L-ribulose + ATP = L-ribulose 5-phosphate + ADP + H(+) [RHEA:22072]
  D-ribulose + ATP = D-ribulose 5-phosphate + ADP + H(+) [RHEA:17601]
